MapMan bin: Protein biosynthesis > organelle machinery > plastidial ribosome > large ribosomal subunit proteome > component psRPL17
Species: Glycine max
Database: MapMan bin assignment (PLAZA 5.0)
Identifier: 17.7.2.1.15
Parent bin: Protein biosynthesis > organelle machinery > plastidial ribosome > large ribosomal subunit proteome

Genes assigned to this bin (2):
- LOC100500099 (uncharacterized LOC100500099)
- LOC100779016 (50S ribosomal protein L17, chloroplastic)
